Organism: Allofrancisella guangzhouensis. Proteins placed by automatic annotation (unreviewed entries).

Sub-pathway: FMN from riboflavin (ATP route)
Step 1 of 1: riboflavin kinase (EC 2.7.1.26); FAD synthase (EC 2.7.7.2). Genes: SD28_07645 (A0A0A8E5J8)
  riboflavin + ATP = FMN + ADP + H(+) [RHEA:14357]
  FMN + ATP + H(+) = FAD + diphosphate [RHEA:17237]

Pathway: FMN biosynthesis (cofactor biosynthesis) in Allofrancisella guangzhouensis.
